MapMan bin: Secondary metabolism > phenolics > p-coumaroyl-CoA biosynthesis > phenylalanine ammonia lyase activity > phenylalanine ammonia lyase (PAL)
Species: Triticum turgidum
Database: MapMan bin assignment (PLAZA 5.0)
Identifier: 9.2.1.1.1
Parent bin: Secondary metabolism > phenolics > p-coumaroyl-CoA biosynthesis > phenylalanine ammonia lyase activity

Genes assigned to this bin (23):
TRITD3Av1G000970, TRITD3Bv1G006700, TRITD1Bv1G010430, TRITD3Bv1G004350, TRITD2Av1G070050, TRITD2Bv1G187810, TRITD2Bv1G187850, TRITD5Bv1G225180, TRITD2Bv1G079700, TRITD1Av1G008040, TRITD1Av1G038670, TRITD6Bv1G135220, TRITD2Bv1G001340, TRITD1Bv1G051070, TRITD2Av1G225510, TRITD2Av1G082170, TRITD6Bv1G135340, TRITD1Av1G008070, TRITD3Av1G007270, TRITD6Av1G141970, TRITD6Av1G141600, TRITD1Bv1G010410, TRITD2Av1G000670
